MapMan bin: Vesicle trafficking > post-Golgi trafficking > vesicle tethering > TRAPP-II complex-specific components > component TRAPPC2L
Species: Tripterygium wilfordii
Database: MapMan bin assignment (PLAZA 5.0)
Identifier: 22.3.4.6.3
Parent bin: Vesicle trafficking > post-Golgi trafficking > vesicle tethering > TRAPP-II complex-specific components

Genes assigned to this bin (2):
- TWI75G0361
- TWI31G0315
